Molybdopterin biosynthesis in Saccharopolyspora phatthalungensis

Class: Cofactor biosynthesis. Proteins placed by automatic annotation (unreviewed entries).

Member: molybdopterin molybdotransferase (EC 2.10.1.1). Genes: BJ970_001405 (A0A840Q2Q9), BJ970_001203 (A0A840Q4P5)
  adenylyl-molybdopterin + molybdate = Mo-molybdopterin + AMP + H(+) [RHEA:35047]
Member: GTP 3',8-cyclase (EC 4.1.99.22). Genes: moaA (BJ970_001360, A0A840PZW2), moaA (BJ970_006257, A0A840QIG3)
  GTP + AH2 + S-adenosyl-L-methionine = (8S)-3',8-cyclo-7,8-dihydroguanosine 5'-triphosphate + 5'-deoxyadenosine + L-methionine + A + H(+) [RHEA:49576]
Member: cyclic pyranopterin monophosphate synthase (EC 4.6.1.17). Genes: moaC (BJ970_001364, A0A840Q1J4)
  (8S)-3',8-cyclo-7,8-dihydroguanosine 5'-triphosphate = cyclic pyranopterin phosphate + diphosphate [RHEA:49580]
Other members. Genes: BJ970_001363 (A0A840Q563)
